MapMan bin: Chromatin organisation > post-translational histone modification > histone lysine methylation > JmjC group histone demethylase activities > histone demethylase (PKDM11)
Species: Allium sativum
Database: MapMan bin assignment (PLAZA 5.0)
Identifier: 12.3.3.8.7
Parent bin: Chromatin organisation > post-translational histone modification > histone lysine methylation > JmjC group histone demethylase activities

Genes assigned to this bin (1):
- Asa4G00132
